Gut microbiome atlas model msp_0502: Glutathione metabolism
Organism: unclassified Bacteroides (metagenomic species pangenome msp_0502)
14 reactions.
The model file names no subsystems; reactions are grouped by the subsystem or pathway that their identifiers have in BiGG, VMH, KEGG or MetaCyc, so a group may be only a fragment of its pathway.

reaction | equation | compartment | EC | gene rule | PMID
rxn00198: Isocitrate:NADP+ oxidoreductase (decarboxylating) | NADP + Isocitrate → NADPH + CO2 + 2-Oxoglutarate | cytosol | 1.1.1.42 | - | -
rxn00350: glutathione hydralase (periplasmic) | H2O + GSH ⇌ L-Glutamate + Cys-Gly | cytosol | 2.3.2.2, 3.4.11.4 | - | -
rxn00650: membrane alanyl aminopeptidase | H2O + Cys-Gly ⇌ Glycine + L-Cysteine | cytosol | 3.4.11.2, 3.4.11.1, 3.4.11.23, 3.4.13.3 | - | -
rxn01403: gamma-L-Glutamyl-L-cysteinyl-glycine:spermidine ligase (ADP-forming) | ATP + GSH + Spermidine → ADP + Phosphate + H+ + Glutathionylspermidine | cytosol | 6.3.1.8, 6.3.1.9 | - | -
rxn01404: gamma-L-Glutamyl-L-cysteinyl-glycine:spermidine amidase | H2O + Glutathionylspermidine ⇌ GSH + Spermidine | cytosol | 3.5.1.-, 3.5.1.78 | - | -
rxn02706: Glutathionylspermidine:glutathione ligase (ADP-forming) | ATP + GSH + Glutathionylspermidine → ADP + Phosphate + H+ + TSH | cytosol | 6.3.1.9 | - | -
rxn12040: glutathione:glutathionylspermidine amidase | H2O + TSH ⇌ GSH + Glutathionylspermidine | cytosol | 3.5.1.- | - | -
rxn12041: glutathione:glutathionylaminopropylcadaverine amidase | H2O + Homotrypanothione ⇌ GSH + Glutathionylaminopropylcadaverine | cytosol | 3.5.1.- | - | -
rxn12042: glutathione:spermine ligase (ADP-forming) | ATP + GSH + Spermine → ADP + Phosphate + H+ + Glutathionylspermine | cytosol | 6.3.1.9 | - | -
rxn12043: glutathione:glutathionylspermine ligase (ADP-forming) | ATP + GSH + Glutathionylspermine → ADP + Phosphate + H+ + Bis(glutathionyl)spermine | cytosol | 6.3.1.9 | - | -
rxn12044: glutathione:aminopropylcadaverine ligase (ADP-forming) | ATP + GSH + Aminopropylcadaverine → ADP + Phosphate + H+ + Glutathionylaminopropylcadaverine | cytosol | 6.3.1.9 | - | -
rxn12045: glutathione:glutathionylaminopropylcadaverine ligase (ADP-forming) | ATP + GSH + Glutathionylaminopropylcadaverine → ADP + Phosphate + H+ + Homotrypanothione | cytosol | 6.3.1.9 | - | -
rxn12054: 2'-deoxyribonucleoside-diphosphate:trypanothione-disulfide | TSH + Ribonucleoside diphosphate → H2O + TSST + 2'-Deoxyribonucleoside diphosphate | cytosol | 1.17.4.1 | - | -
rxn12053: 2'-deoxyribonucleoside-diphosphate:tryparedoxin-disulfide | H2O + 2'-Deoxyribonucleoside diphosphate + Tryparedoxin disulfide → 2 H+ + Ribonucleoside diphosphate + Tryparedoxin | cytosol | 1.17.4.1 | - | -